MapMan bin: RNA biosynthesis > RNA polymerase II-dependent transcription > transcription elongation > PAF1C transcription initiation and elongation complex
Species: Oryza sativa Kitaake
Database: MapMan bin assignment (PLAZA 5.0)
Identifier: 15.3.5.1
Parent bin: RNA biosynthesis > RNA polymerase II-dependent transcription > transcription elongation
Child terms with annotated genes: RNA biosynthesis > RNA polymerase II-dependent transcription > transcription elongation > PAF1C transcription initiation and elongation complex > component ELF7/PAF1 (1); RNA biosynthesis > RNA polymerase II-dependent transcription > transcription elongation > PAF1C transcription initiation and elongation complex > component VIP4/LEO1 (3); RNA biosynthesis > RNA polymerase II-dependent transcription > transcription elongation > PAF1C transcription initiation and elongation complex > component VIP5/RTF1 (1); RNA biosynthesis > RNA polymerase II-dependent transcription > transcription elongation > PAF1C transcription initiation and elongation complex > component VIP6/CTR9 (1); RNA biosynthesis > RNA polymerase II-dependent transcription > transcription elongation > PAF1C transcription initiation and elongation complex > component CDC73/PHP (1); RNA biosynthesis > RNA polymerase II-dependent transcription > transcription elongation > PAF1C transcription initiation and elongation complex > component VIP3/SKI8 (1)

RNA biosynthesis > RNA polymerase II-dependent transcription > transcription elongation > PAF1C transcription initiation and elongation complex > component ELF7/PAF1 (1):
- OsKitaake08g037500

RNA biosynthesis > RNA polymerase II-dependent transcription > transcription elongation > PAF1C transcription initiation and elongation complex > component VIP4/LEO1 (3):
- OsKitaake03g344200
- OsKitaake07g006700
- OsKitaake12g188700

RNA biosynthesis > RNA polymerase II-dependent transcription > transcription elongation > PAF1C transcription initiation and elongation complex > component VIP5/RTF1 (1):
OsKitaake12g162900

RNA biosynthesis > RNA polymerase II-dependent transcription > transcription elongation > PAF1C transcription initiation and elongation complex > component VIP6/CTR9 (1):
- OsKitaake07g139300

RNA biosynthesis > RNA polymerase II-dependent transcription > transcription elongation > PAF1C transcription initiation and elongation complex > component CDC73/PHP (1):
OsKitaake03g280200

RNA biosynthesis > RNA polymerase II-dependent transcription > transcription elongation > PAF1C transcription initiation and elongation complex > component VIP3/SKI8 (1):
OsKitaake11g222100
